D-Amino acid metabolism - Cedecea davisae
KEGG pathway cdav00470
Organism: Cedecea davisae (Prokaryotes > Bacteria > Enterobacteria > Cedecea)
Projected from a reference pathway through KEGG orthologs, so not all of it need apply to this organism.
Only part of this genome's gene assignments is listed here.
Class: Metabolism > Metabolism of other amino acids

Reactions:
D-Glutamine => D-Glutamate. D-Glutamine + H2O <=> D-Glutamate + Ammonia (R01579, EC 3.5.1.2). Catalysed by glutaminase: glsB (ACG1VR_11480).
L-Glutamate <=> D-Glutamate (R00260, EC 5.1.1.3). Catalysed by glutamate racemase: murI (ACG1VR_22335).
D-Serine <=> Pyruvate. D-Serine <=> Pyruvate + Ammonia (R00221, EC 4.3.1.18). Catalysed by D-serine dehydratase: dsdA (ACG1VR_00560).
D-Cysteine => Pyruvate. D-Cysteine + H2O <=> Hydrogen sulfide + Ammonia + Pyruvate (R01874, EC 4.4.1.15). Catalysed by D-cysteine desulfhydrase: dcyD (ACG1VR_08885).
LL-2,6-Diaminoheptanedioate <=> meso-2,6-Diaminoheptanedioate (R02735, EC 5.1.1.7). Catalysed by diaminopimelate epimerase: dapF (ACG1VR_22070).
